AGORA2 Clostridium paraputrificum ERR1022469: Valine, leucine, and isoleucine metabolism
Organism: Clostridium paraputrificum ERR1022469
23 reactions and 27 genes.

1. (R)-2,3-Dihydroxy-3-methylpentanoate:NADP+ oxidoreductase, EC 1.1.1.86
   (R)-2,3-Dihydroxy-3-methylpentanoate + Nicotinamide adenine dinucleotide phosphate <=> (R)-3-Hydroxy-3-methyl-2-oxopentanoate + proton + Nicotinamide adenine dinucleotide phosphate - reduced  (cytosol)
   Genes: ERR1022469.contigs.RAST.CDS.1289 or ERR1022469.contigs.RAST.CDS.5967

2. (S)-2-Aceto-2-hydroxybutanoate isomerase, EC 1.1.1.86, 5.4.99.3
   (S)-2-Aceto-2-hydroxybutanoate <=> (R)-3-Hydroxy-3-methyl-2-oxopentanoate  (cytosol)
   Genes: ERR1022469.contigs.RAST.CDS.5967 or ERR1022469.contigs.RAST.CDS.1289

3. acyl-CoA dehydrogenase (Isobutiryl-CoA), EC 1.3.8.1
   2 isobutyryl-CoA(4-) + O2 => 2 2-Methylprop-2-enoyl-CoA + 2 Water  (cytosol)
   Genes: ERR1022469.contigs.RAST.CDS.467 or ERR1022469.contigs.RAST.CDS.262 or ERR1022469.contigs.RAST.CDS.4260

4. dihydroxy-acid dehydratase (2,3-dihydroxy-3-methylbutanoate), EC 4.2.1.9
   (R)-2,3-Dihydroxy-3-methylbutanoate => 3-methyl-2-oxobutanoate + Water  (cytosol)
   Genes: ERR1022469.contigs.RAST.CDS.5965 or ERR1022469.contigs.RAST.CDS.1273

5. 3-methyl-2-oxobutanoate synthase, EC 2.3.3.13, 4.1.3.12
   3-Carboxy-3-hydroxy-4-methylpentanoate + Coenzyme A + proton <=> 3-methyl-2-oxobutanoate + Acetyl-CoA + Water  (cytosol)
   Genes: ERR1022469.contigs.RAST.CDS.6082 or ERR1022469.contigs.RAST.CDS.4117

6. Valine Transaminase, EC 2.6.1.42, 2.6.1.6
   2-Oxoglutarate + L-valine <=> 3-methyl-2-oxobutanoate + L-glutamate  (cytosol)
   Genes: ERR1022469.contigs.RAST.CDS.6215 or ERR1022469.contigs.RAST.CDS.6370 or ERR1022469.contigs.RAST.CDS.7385 or ERR1022469.contigs.RAST.CDS.5775

7. Isoleucine Transaminase, EC 2.6.1.42
   2-Oxoglutarate + L-isoleucine <=> 3-methyl-2-oxopentanoate + L-glutamate  (cytosol)
   Genes: ERR1022469.contigs.RAST.CDS.6215 or ERR1022469.contigs.RAST.CDS.6370 or ERR1022469.contigs.RAST.CDS.7385 or ERR1022469.contigs.RAST.CDS.5775

8. 2-oxoisovalerate dehydrogenase (acylating; 3-methyl-2-oxopentanoate), EC 1.2.1.25
   3-methyl-2-oxopentanoate + Coenzyme A + Nicotinamide adenine dinucleotide => 2-methylbutanoyl-CoA(4-) + Carbon dioxide + Nicotinamide adenine dinucleotide - reduced  (cytosol)

9. (S)-2-methylbutanoyl-CoA:oxygen 2,3-oxidoreductase, EC 1.3.8.1
   2 2-methylbutanoyl-CoA(4-) + O2 => 2 2-methylcrotonoyl-CoA(4-) + 2 Water  (cytosol)
   Genes: ERR1022469.contigs.RAST.CDS.467 or ERR1022469.contigs.RAST.CDS.262 or ERR1022469.contigs.RAST.CDS.4260

10. Leucine Transaminase, EC 2.6.1.42, 2.6.1.6, 2.6.1.67
   2-Oxoglutarate + L-leucine <=> 4-methyl-2-oxopentanoate + L-glutamate  (cytosol)
   Genes: ERR1022469.contigs.RAST.CDS.6215 or ERR1022469.contigs.RAST.CDS.6370 or ERR1022469.contigs.RAST.CDS.7385 or ERR1022469.contigs.RAST.CDS.5775

11. 2-oxoisovalerate dehydrogenase (acylating; 4-methyl-2-oxopentaoate), EC 1.2.1.25
   4-methyl-2-oxopentanoate + Coenzyme A + Nicotinamide adenine dinucleotide <=> Carbon dioxide + Isovaleryl-CoA + Nicotinamide adenine dinucleotide - reduced  (cytosol)

12. Dihydroxy-acid dehydratase (2,3-dihydroxy-3-methylpentanoate), EC 4.2.1.9
   (R)-2,3-Dihydroxy-3-methylpentanoate => 3-methyl-2-oxopentanoate + Water  (cytosol)
   Genes: ERR1022469.contigs.RAST.CDS.5965 or ERR1022469.contigs.RAST.CDS.1273

13. 3-isopropylmalate dehydrogenase (EC 1.1.1.85)
   3-Carboxy-2-hydroxy-4-methylpentanoate + Nicotinamide adenine dinucleotide <=> 3-Carboxy-4-methyl-2-oxopentanoate + proton + Nicotinamide adenine dinucleotide - reduced  (cytosol)
   Genes: ERR1022469.contigs.RAST.CDS.5964 or ERR1022469.contigs.RAST.CDS.1274

14. 3-isopropylmalate dehydratase, EC 4.2.1.33
   3-Carboxy-2-hydroxy-4-methylpentanoate <=> 2-Isopropylmaleate + Water  (cytosol)
   Genes: (ERR1022469.contigs.RAST.CDS.5963 or ERR1022469.contigs.RAST.CDS.1275) or (ERR1022469.contigs.RAST.CDS.5962 or ERR1022469.contigs.RAST.CDS.1276) or ((ERR1022469.contigs.RAST.CDS.5963 or ERR1022469.contigs.RAST.CDS.1275) and (ERR1022469.contigs.RAST.CDS.5962 or ERR1022469.contigs.RAST.CDS.1276))

15. 2-isopropylmalate hydratase, EC 4.2.1.33
   2-Isopropylmaleate + Water <=> 3-Carboxy-3-hydroxy-4-methylpentanoate  (cytosol)
   Genes: (ERR1022469.contigs.RAST.CDS.1275 or ERR1022469.contigs.RAST.CDS.5963) or (ERR1022469.contigs.RAST.CDS.5962 or ERR1022469.contigs.RAST.CDS.1276) or ((ERR1022469.contigs.RAST.CDS.5962 or ERR1022469.contigs.RAST.CDS.1276) and (ERR1022469.contigs.RAST.CDS.1275 or ERR1022469.contigs.RAST.CDS.5963))

16. ketol-acid reductoisomerase (2,3-dihydroxy-3-methylbutanoate), EC 1.1.1.86
   (R)-2,3-Dihydroxy-3-methylbutanoate + Nicotinamide adenine dinucleotide phosphate <=> (S)-2-Acetolactate + proton + Nicotinamide adenine dinucleotide phosphate - reduced  (cytosol)
   Genes: ERR1022469.contigs.RAST.CDS.5967 or ERR1022469.contigs.RAST.CDS.1289

17. 2-Acetolactate pyruvate-lyase (carboxylating), EC 2.2.1.6
   (S)-2-Acetolactate + Thiamine diphosphate <=> Hydroxy ethyl Thiamin diphosphate + Pyruvate  (cytosol)
   Genes: (ERR1022469.contigs.RAST.CDS.5960 or ERR1022469.contigs.RAST.CDS.4051 or ERR1022469.contigs.RAST.CDS.1278) and (ERR1022469.contigs.RAST.CDS.5966 or ERR1022469.contigs.RAST.CDS.1272 or ERR1022469.contigs.RAST.CDS.4052)

18. (S)-2-Aceto-2-hydroxybutanoate pyruvate-lyase (carboxylating), EC 2.2.1.6
   2-Oxobutanoate + Hydroxy ethyl Thiamin diphosphate <=> (S)-2-Aceto-2-hydroxybutanoate + Thiamine diphosphate  (cytosol)
   Genes: (ERR1022469.contigs.RAST.CDS.1278 or ERR1022469.contigs.RAST.CDS.4051 or ERR1022469.contigs.RAST.CDS.5960) and (ERR1022469.contigs.RAST.CDS.4052 or ERR1022469.contigs.RAST.CDS.5966 or ERR1022469.contigs.RAST.CDS.1272)

19. pyruvatethiamin diphosphate acetaldehydetransferase, EC 2.2.1.6
   proton + Pyruvate + Thiamine diphosphate => Carbon dioxide + Hydroxy ethyl Thiamin diphosphate  (cytosol)
   Genes: (ERR1022469.contigs.RAST.CDS.1278 or ERR1022469.contigs.RAST.CDS.4051 or ERR1022469.contigs.RAST.CDS.5960) and (ERR1022469.contigs.RAST.CDS.5966 or ERR1022469.contigs.RAST.CDS.1272 or ERR1022469.contigs.RAST.CDS.4052)

20. (S)-2-Acetolactate isomerase, EC 5.4.99.3, 1.1.1.86
   (S)-2-Acetolactate <=> 2-Oxo-3-hydroxyisovalerate  (cytosol)
   Genes: ERR1022469.contigs.RAST.CDS.1289 or ERR1022469.contigs.RAST.CDS.5967

21. ketol-acid reductoisomerase (2,3-dihydroxy-3-methylbutanoate), EC 1.1.1.86
   (R)-2,3-Dihydroxy-3-methylbutanoate + Nicotinamide adenine dinucleotide phosphate <=> 2-Oxo-3-hydroxyisovalerate + proton + Nicotinamide adenine dinucleotide phosphate - reduced  (cytosol)
   Genes: ERR1022469.contigs.RAST.CDS.1289 or ERR1022469.contigs.RAST.CDS.5967

22. 2-Methylacetyl-CoA thiolase, EC 2.3.1.16
   2-methylacetoacetyl-CoA(4-) + Coenzyme A => Acetyl-CoA + Propanoyl-CoA  (cytosol)
   Genes: ERR1022469.contigs.RAST.CDS.1535 or ERR1022469.contigs.RAST.CDS.382

23. Methylmalonyl Coenzyme A Decarboxylase, EC 4.1.1.9
   proton + (S)-methylmalonyl-CoA(5-) => Carbon dioxide + Propanoyl-CoA  (cytosol)

Genes: ERR1022469.contigs.RAST.CDS.1289, ERR1022469.contigs.RAST.CDS.5967, ERR1022469.contigs.RAST.CDS.6082, ERR1022469.contigs.RAST.CDS.4117, ERR1022469.contigs.RAST.CDS.1278, ERR1022469.contigs.RAST.CDS.4051, ERR1022469.contigs.RAST.CDS.5960, ERR1022469.contigs.RAST.CDS.4052, ERR1022469.contigs.RAST.CDS.5966, ERR1022469.contigs.RAST.CDS.1272, ERR1022469.contigs.RAST.CDS.467, ERR1022469.contigs.RAST.CDS.262, ERR1022469.contigs.RAST.CDS.4260, ERR1022469.contigs.RAST.CDS.5965, ERR1022469.contigs.RAST.CDS.1273, ERR1022469.contigs.RAST.CDS.6215, ERR1022469.contigs.RAST.CDS.6370, ERR1022469.contigs.RAST.CDS.7385, ERR1022469.contigs.RAST.CDS.5775, ERR1022469.contigs.RAST.CDS.5964, ERR1022469.contigs.RAST.CDS.1274, ERR1022469.contigs.RAST.CDS.5963, ERR1022469.contigs.RAST.CDS.1275, ERR1022469.contigs.RAST.CDS.5962, ERR1022469.contigs.RAST.CDS.1276, ERR1022469.contigs.RAST.CDS.1535, ERR1022469.contigs.RAST.CDS.382